Upstream protein: Bmp6
Organism: Rattus norvegicus (translated from human by orthology)
Modification: phosphorylation
Evidence: text mining, prediction, high-throughput screens or automatic expansion of pathway diagrams; not curated as such by hand; the effect may be indirect
Protein name: Bone morphogenetic protein 6

Proteins and sites reported downstream:
Cdh5: Tyr677 [REACH, Sparser; PMID 26598555]